Organism: Sulfurospirillum barnesii SES-3, genome GCF_000265295.1 (Campylobacterota); 38 of 67 orthologous groups of one pathway present.

- DusA, tRNA-dihydrouridine synthase (COG0042; EC 1.3.1.91): SULBA_RS02940 (WP_014768781.1, 312 aa)
- MiaA, tRNA A37 N6-isopentenylltransferase MiaA (COG0324; EC 2.5.1.75): SULBA_RS00845 (WP_014768383.1, 299 aa)
- MiaB, tRNA A37 methylthiotransferase MiaB (COG0621; EC 2.8.4.3): SULBA_RS02365 (WP_014768672.1, 438 aa), SULBA_RS02395 (WP_014768678.1, 436 aa), SULBA_RS06645 (WP_014769511.1, 414 aa)
- TsaC, tRNA A37 threonylcarbamoyladenosine synthetase subunit TsaC/SUA5/YrdC (COG0009; EC 2.7.7.87): SULBA_RS01025 (WP_014768418.1, 146 aa)
- TsaD, tRNA A37 threonylcarbamoyltransferase TsaD (COG0533; EC 2.3.1.234): SULBA_RS12240 (WP_014770609.1, 334 aa)
- TsaE, tRNA A37 threonylcarbamoyladenosine biosynthesis protein TsaE (COG0802): SULBA_RS06135 (WP_014769413.1, 143 aa)
- TcdA, tRNA A37 threonylcarbamoyladenosine dehydratase (COG1179): SULBA_RS01070 (WP_014768427.1, 214 aa), SULBA_RS07650 (WP_014769711.1, 204 aa)
- Bud32, tRNA A37 threonylcarbamoyltransferase component Bud32 (COG3642): SULBA_RS09350 (WP_014770048.1, 248 aa), SULBA_RS09395 (WP_014770057.1, 252 aa)
- TrmB, tRNA G46 N7-methylase TrmB (COG0220; EC 2.1.1.33): SULBA_RS03450 (WP_014768881.1, 392 aa)
- TrmD, tRNA G37 N-methylase TrmD (COG0336; EC 2.1.1.228): SULBA_RS08470 (WP_014769877.1, 230 aa)
- MnmA, tRNA U34 2-thiouridine synthase MnmA/TrmU, contains the PP-loop ATPase domain (COG0482; EC 2.8.1.13): SULBA_RS10355 (WP_014770239.1, 327 aa), SULBA_RS11835 (WP_014770528.1, 339 aa)
- MnmC, tRNA U34 5-methylaminomethyl-2-thiouridine-forming methyltransferase MnmC (COG4121; EC 2.1.1.61): SULBA_RS01385 (WP_014768485.1, 558 aa)
- MnmE, tRNA U34 5-carboxymethylaminomethyl modifying GTPase MnmE/TrmE (COG0486): SULBA_RS07195 (WP_014769619.1, 445 aa)
- MnmG, tRNA U34 5-carboxymethylaminomethyl modifying enzyme MnmG/GidA (COG0445): SULBA_RS09510 (WP_041671844.1, 623 aa)
- PcnB, tRNA nucleotidyltransferase/poly(A) polymerase (COG0617; EC 2.7.7.72): SULBA_RS07720 (WP_014769726.1, 375 aa)
- QueA, S-adenosylmethionine:tRNA-ribosyltransferase-isomerase (queuine synthetase) (COG0809; EC 2.4.99.17): SULBA_RS07495 (WP_041671826.1, 339 aa)
- QueC, 7-cyano-7-deazaguanine synthase (queuosine biosynthesis) (COG0603; EC 6.3.4.20): SULBA_RS09790 (WP_014770134.1, 222 aa)
- QueD, 6-pyruvoyl-tetrahydropterin synthase (COG0720; EC 4.1.2.50): SULBA_RS09800 (WP_014770136.1, 180 aa)
- QueE, 7-carboxy-7-deazaguanine synthase NrdG/QueE (COG0602; EC:4.3.99.3): SULBA_RS09795 (WP_014770135.1, 192 aa)
- QueFC, NADPH-dependent 7-cyano-7-deazaguanine reductase QueF, C-terminal domain (COG0780; EC 1.7.1.13): SULBA_RS00025 (WP_014768228.1, 131 aa)
- SelU, tRNA 2-selenouridine synthase SelU, contains rhodanese domain (COG2603; EC 2.5.1.-): SULBA_RS06410 (WP_014769466.1, 339 aa)
- SpoU, tRNA G18 (ribose-2'-O)-methylase SpoU (COG0566; EC 2.1.1.34): SULBA_RS00905 (WP_014768394.1, 227 aa)
- TadA, tRNA(Arg) A34 adenosine deaminase TadA (COG0590; EC 3.5.4.33): SULBA_RS03900 (WP_014768970.1, 145 aa)
- RluF, tRNA(Tyr)-35 pseudouridylate synthase RluF (COG1187): SULBA_RS00405 (WP_245391450.1, 258 aa), SULBA_RS06665 (WP_014769515.1, 198 aa)
- Tgt, Queuine/archaeosine tRNA-ribosyltransferase (COG0343; EC 2.4.2.29): SULBA_RS06625 (WP_014769507.1, 373 aa)
- TilS, tRNA(Ile)-lysidine synthase TilS/MesJ or tRNA-C32 2-thiocytidine synthase TtcA (COG0037; EC 6.3.4.19;EC 2.8.1.-): SULBA_RS02390 (WP_014768677.1, 331 aa), SULBA_RS02895 (WP_014768772.1, 259 aa)
- TrmA, tRNA/tmRNA/rRNA uracil-C5-methylase, TrmA/RlmC/RlmD family (COG2265; EC 2.1.1.35;EC 2.1.1.189;EC 2.1.1.190): SULBA_RS06310 (WP_014769446.1, 367 aa)
- Dcm, tRNA-C38 C5-methylase DNMT2/TRDMT1 (COG0270; EC 2.1.1.204): SULBA_RS07790 (WP_014769740.1, 441 aa), SULBA_RS08910 (WP_014769957.1, 375 aa)
- CmoB, tRNA-U34 carboxymethyltransferase CmoB (COG0500; EC 2.5.1.-): SULBA_RS12045 (WP_014770570.1, 195 aa)
- CmoM, tRNA-U34 5-carboxymethoxyuridine methylase CmoM (COG2227; EC:2.1.1.-): SULBA_RS00650 (WP_245391421.1, 215 aa), SULBA_RS12125 (WP_014770586.1, 314 aa), SULBA_RS12130 (WP_014770587.1, 301 aa)
- TapT, tRNA-U47 aminocarboxypropyltransferase TapT (COG1187; EC:2.5.1.25): SULBA_RS00405 (WP_245391450.1, 258 aa), SULBA_RS06665 (WP_014769515.1, 198 aa)
- TrmL, tRNA(Leu) C34 or U34 (ribose-2'-O)-methylase TrmL, contains SPOUT domain (COG0219; EC 2.1.1.207): SULBA_RS07710 (WP_014769724.1, 156 aa)
- TrmN6, tRNA1(Val) A37 N6-methylase TrmN6 (COG4123; EC 2.1.1.223): SULBA_RS06385 (WP_014769461.1, 233 aa), SULBA_RS11050 (WP_014770375.1, 356 aa)
- TrmR, tRNA 5-hydroxyU34 O-methylase TrmR/YrrM (COG4122; EC 2.1.1.-): SULBA_RS12090 (WP_014770579.1, 231 aa), SULBA_RS12110 (WP_014770583.1, 436 aa)
- TruA, tRNA-U38,U39,U40 pseudouridine synthase TruA (COG0101; EC 5.4.99.12): SULBA_RS05610 (WP_014769308.1, 245 aa)
- TruB, tRNA-U55 pseudouridine synthase TruB (COG0130; EC 5.4.99.25): SULBA_RS08405 (WP_050985306.1, 262 aa)
- TruD, tRNA(Glu) U13 pseudouridine synthase TruD (COG0585; EC 5.4.99.27): SULBA_RS05360 (WP_014769258.1, 363 aa)
- Tyw1, Wyosine [tRNA(Phe)-imidazoG37] synthetase (COG0731; EC 4.1.3.44): SULBA_RS01700 (WP_014768548.1, 303 aa)
Not found in this genome: MiaE (COG4445), TsaB (COG1214), Pcc1 (COG2892), Trm11 (COG1041), QueG (COG1600), CCA1 (COG1746), Cgi121 (COG1617), Gcd14 (COG2519), Pus10 (COG1258), SEN2 (COG1676), Tan1 (COG1818), Thg1 (COG4021), TiaS (COG1571), TmcA (COG1444), TmcAL (COG1323), Trl1 (COG5324), Trm4 (COG0144), Trm5 (COG2520), Trm7 (COG0293), TrmFO (COG1206), TrmJ (COG0565), TrmK (COG2384), TrmO (COG1720), TrmY (COG1901), Trm1 (COG1867), Trm10 (COG2419), Trm14 (COG0116), Tyw3 (COG1590),  (COG2117)

Pathway or system: tRNA modification.
